Organism: Durio zibethinus
Source: MapMan bin assignment (PLAZA 5.0)

Genes assigned to this bin (38):
Duzib168G2220, Duzib068G0365, Duzib093G1351, Duzib192G0200, Duzib106G1362, Duzib041G0126, Duzib205G0679, Duzib114G0921, Duzib213G0405, Duzib170G1017, Duzib212G0240, Duzib093G1753, Duzib093G2030, Duzib264G0880, Duzib093G0891, Duzib084G0389, Duzib211G0676, Duzib168G0871, Duzib150G0300, Duzib268G1437, Duzib106G0827, Duzib264G0047, Duzib084G0983, Duzib128G1853, Duzib106G2007,
Duzib147G0706, Duzib177G0164, Duzib068G1288, Duzib150G1195, Duzib128G0038, Duzib128G1047, Duzib147G0339, Duzib205G1540, Duzib248G0146, Duzib268G1353, Duzib106G0659, Duzib132G0059, Duzib128G1056

MapMan bin: Protein modification > phosphorylation > CAMK protein kinase superfamily > protein kinase (CDPK)
Identifier: 18.4.5.4
Parent bin: Protein modification > phosphorylation > CAMK protein kinase superfamily
